Pyruvate oxidation in Microvenator marinus V1718

Genome GCF_007993755.1 (Myxococcota); 3 of 10 orthologous groups present.

- AcoB, Pyruvate/2-oxoglutarate/acetoin dehydrogenase complex, dehydrogenase (E1) component, beta subunit (COG0022; EC 1.2.4.1): FRD01_RS06365 (WP_146958555.1, 712 aa), FRD01_RS07190 (WP_146958713.1, 326 aa)
- AceF, Pyruvate/2-oxoglutarate dehydrogenase complex, dihydrolipoamide acyltransferase (E2) component (COG0508; EC 2.3.1.12): FRD01_RS07185 (WP_146958712.1, 417 aa), FRD01_RS11940 (WP_146959917.1, 401 aa), FRD01_RS15210 (WP_146961085.1, 305 aa), FRD01_RS16945 (WP_146961726.1, 424 aa), FRD01_RS19660 (WP_146962643.1, 313 aa)
- AcoA, TPP-dependent pyruvate or acetoin dehydrogenase subunit alpha (COG1071; EC 1.2.4.1): FRD01_RS06365 (WP_146958555.1, 712 aa), FRD01_RS07195 (WP_249756090.1, 360 aa)
Not found in this genome: PorA (COG0674), PorB (COG1013), PorG (COG1014), PorD (COG1144), PflD (COG1882), AceE (COG2609), PDC1 (COG3961)
